Organism: Zopfia rhizophila CBS 207.26. Proteins placed by automatic annotation (unreviewed entries).

Member: molybdopterin-synthase adenylyltransferase (EC 2.7.7.80); molybdopterin synthase sulfurtransferase (EC 2.8.1.11). Genes: uba4 (K469DRAFT_711712, A0A6A6DSH2)
  [molybdopterin-synthase sulfur-carrier protein]-C-terminal Gly-Gly + ATP + H(+) = [molybdopterin-synthase sulfur-carrier protein]-C-terminal Gly-Gly-AMP + diphosphate [RHEA:43616]
  [molybdopterin-synthase sulfur-carrier protein]-C-terminal Gly-Gly-AMP + S-sulfanyl-L-cysteinyl-[cysteine desulfurase] + AH2 = [molybdopterin-synthase sulfur-carrier protein]-C-terminal-Gly-aminoethanethioate + L-cysteinyl-[cysteine desulfurase] + A + AMP + 2 H(+) [RHEA:48612]
Member: tRNA carboxymethyluridine synthase (EC 2.3.1.311). Genes: K469DRAFT_611250 (A0A6A6D784)
  uridine(34) in tRNA + acetyl-CoA + S-adenosyl-L-methionine + H2O = 5-(carboxymethyl)uridine(34) in tRNA + 5'-deoxyadenosine + L-methionine + CoA + 2 H(+) [RHEA:61020]
Other members. Genes: K469DRAFT_700306 (A0A6A6D9M7), K469DRAFT_715548 (A0A6A6DMT6), URM1 (K469DRAFT_753038, A0A6A6DRV7), K469DRAFT_753039 (A0A6A6DSL2), K469DRAFT_750942 (A0A6A6DZ93), K469DRAFT_703535 (A0A6A6E8F8), NCS2 (K469DRAFT_564494, A0A6A6EG73), NCS6 (K469DRAFT_549745, A0A6A6EQA9)

Pathway: 5-methoxycarbonylmethyl-2-thiouridine-tRNA biosynthesis (trna modification) in Zopfia rhizophila CBS 207.26.
